L-proline biosynthesis I

Organism: Malus domestica
Source: MdomesticaCyc enzyme list, placed on PMN pathways by enzyme name (computationally predicted pathway/genome database)

Reactions in order:
1. L-glutamate + ATP => γ-L-glutamyl 5-phosphate + ADP (EC 2.7.2.11; GLUTKIN-RXN)
   enzyme: glutamate 5-kinase, encoded by MD01G1140200, MD04G1136200, MD07G1204500, MD12G1150700, MD00G1141100
2. γ-L-glutamyl 5-phosphate + NADPH + H+ => L-glutamate 5-semialdehyde + phosphate + NADP+ (EC 1.2.1.41; GLUTSEMIALDEHYDROG-RXN)
   enzyme: glutamate-5-semialdehyde dehydrogenase, encoded by MD01G1140200, MD04G1136200, MD07G1204500, MD12G1150700, MD00G1141100
3. L-glutamate 5-semialdehyde <=> H+ + H2O + (S)-1-pyrroline-5-carboxylate (SPONTPRO-RXN; spontaneous)
4. (S)-1-pyrroline-5-carboxylate + NAD(P)H + 2 H+ => L-proline + NAD(P)+ (EC 1.5.1.2; PYRROLINECARBREDUCT-RXN)
   enzyme: pyrroline-5-carboxylate reductase, encoded by MD12G1091600, MD12G1091800, MD12G1094100, MD12G1094200, MD14G1084400

Genes (10): MD01G1140200, MD04G1136200, MD07G1204500, MD12G1150700, MD00G1141100, MD12G1091600, MD12G1091800, MD12G1094100, MD12G1094200, MD14G1084400

Identifier: PROSYN-PWY
Pathway class: L-proline Biosynthesis
Linked pathways: L-glutamate -> L-glutamate Biosynthesis
Evidence in the reference record: experimental
